Organism: Saccharum spontaneum
Source: MapMan bin assignment (PLAZA 5.0)

De novo biosynthesis (23):
Sspon.02G0028480-1A, Sspon.02G0028480-2C, Sspon.03G0010050-1A, Sspon.03G0010050-3D, Sspon.03G0012910-1A, Sspon.03G0012910-2B, Sspon.03G0012910-3C, Sspon.03G0027870-1B, Sspon.03G0031240-1B, Sspon.03G0031240-2C, Sspon.03G0031240-3D, Sspon.03G0032520-1B, Sspon.03G0032520-2C, Sspon.03G0032520-3D, Sspon.05G0000910-2C, Sspon.05G0000910-3D, Sspon.06G0008210-3D, Sspon.06G0008230-1A, Sspon.06G0008230-1P, Sspon.06G0008230-2B, Sspon.07G0001680-1A, Sspon.07G0001680-2B, Sspon.07G0001680-3D

Salvage pathway (16):
Sspon.07G0006570-2C, Sspon.07G0006570-1A, Sspon.02G0010890-2P, Sspon.06G0022520-1B, Sspon.02G0010890-3C, Sspon.02G0010890-4D, Sspon.02G0010890-1A, Sspon.02G0032520-2B, Sspon.02G0032520-1A, Sspon.02G0032520-3D, Sspon.02G0010890-3P, Sspon.04G0021210-1A, Sspon.07G0006570-3D, Sspon.02G0010890-1P, Sspon.02G0010890-2B, Sspon.07G0006570-1T

Phosphotransfers (14):
Sspon.04G0002160-3C, Sspon.05G0027890-2D, Sspon.03G0038260-1C, Sspon.04G0002160-1T, Sspon.04G0002160-1A, Sspon.06G0000670-1A, Sspon.05G0027890-1B, Sspon.08G0024280-1B, Sspon.06G0000670-2B, Sspon.07G0026250-3D, Sspon.03G0038260-1P, Sspon.07G0026250-2C, Sspon.03G0038260-2D, Sspon.07G0026250-1B

Catabolism (38):
Sspon.01G0009250-1A, Sspon.01G0009250-1P, Sspon.01G0009250-2B, Sspon.01G0024390-1A, Sspon.01G0024390-2C, Sspon.01G0024390-3D, Sspon.01G0033590-1A, Sspon.01G0033590-1P, Sspon.01G0033590-2D, Sspon.01G0034970-1B, Sspon.01G0034970-2D, Sspon.01G0035010-1B, Sspon.01G0035010-2D, Sspon.01G0035360-2D, Sspon.02G0007510-1A, Sspon.02G0007510-2B, Sspon.02G0007510-3D, Sspon.02G0035740-2C, Sspon.02G0048430-1C, Sspon.03G0007830-1A, Sspon.03G0007830-2B, Sspon.03G0007830-3D, Sspon.03G0040340-1C, Sspon.04G0003970-1A, Sspon.04G0003970-1P,
Sspon.04G0003970-2B, Sspon.04G0003970-2P, Sspon.04G0003970-3C, Sspon.04G0003970-4D, Sspon.07G0005850-1A, Sspon.07G0005850-1P, Sspon.07G0005850-2C, Sspon.07G0005850-2P, Sspon.07G0005850-3D, Sspon.07G0005850-3P, Sspon.07G0009590-1A, Sspon.07G0009610-1A, Sspon.07G0009610-2B

MapMan bin: Nucleotide metabolism > pyrimidines
Identifier: 6.2
Parent bin: Nucleotide metabolism
Child terms with annotated genes: Nucleotide metabolism > pyrimidines > de novo biosynthesis (23); Nucleotide metabolism > pyrimidines > salvage pathway (16); Nucleotide metabolism > pyrimidines > phosphotransfers (14); Nucleotide metabolism > pyrimidines > catabolism (38)
